# SYN1
Organism: Homo sapiens
Evidence: text mining, prediction, high-throughput screens or automatic expansion of pathway diagrams; not curated as such by hand
Identifier: P17600
Protein name: Synapsin-1

Text-mined or predicted regulation:
1. ACR (Acrosin) acts on SYN1 [REACH, Sparser; PMID 30028969]
2. AKT1 (RAC-alpha serine/threonine-protein kinase) acts on SYN1 [NetworKIN; PMID 17570479]
3. CDKN1A (Cyclin-dependent kinase inhibitor 1) acts on SYN1 [REACH; PMID 12237306]
4. GSK3B (Glycogen synthase kinase-3 beta) acts on SYN1 [NetworKIN; PMID 17570479]
5. LRRK2 (Leucine-rich repeat serine/threonine-protein kinase 2) acts on SYN1 [REACH, Sparser; PMID 31148170]
6. MAPK10 (Mitogen-activated protein kinase 10) acts on SYN1 [NetworKIN; PMID 17570479]
7. MAPK8 (Mitogen-activated protein kinase 8) acts on SYN1 [NetworKIN; PMID 17570479]
8. MAPK9 (Mitogen-activated protein kinase 9) acts on SYN1 [NetworKIN; PMID 17570479]
9. PLAT (Tissue-type plasminogen activator) acts on SYN1 [Sparser; PMID 27073359]
10. PRKDC (DNA-dependent protein kinase catalytic subunit) acts on SYN1 [NetworKIN; PMID 17570479]
11. RPS6KA3 (Ribosomal protein S6 kinase alpha-3) acts on SYN1 [NetworKIN; PMID 17570479]
12. Signalling regulators without a cited paper, each acts on SYN1: DYRK1A [Sparser]
13. NRF1 (Nuclear respiratory factor 1) induces transcription of SYN1 [ExTRI; PMID 19301426]
14. POU2F2 (POU domain, class 2, transcription factor 2) induces transcription of SYN1 [ExTRI, GEREDB; PMID 9427500]
15. Transcription factors without a cited paper, each regulates transcription of SYN1: CTCF, EP300 [ENCODE-distal]; E2F4, ETS1, FOS, STAT1, TFAP2C, ZNF263 [PAZAR, DoRothEA confidence D]; ZNF197 [ReMap, DoRothEA confidence D]
16. Phosphorylation at Ser9 by ACR [REACH, Sparser; PMID 30028969]; PLAT [Sparser; PMID 27073359]; RPS6KA3 [KEA; PMID 17570479]
17. Phosphorylation at Ser39 by CDK1 [KEA; PMID 17570479]; GSK3B [KEA; PMID 17570479]; MAPK9 [KEA; PMID 17570479]; UHMK1 [PhosphoNetworks]
18. Phosphorylation at Ser62 by CDK1 [KEA; PMID 17570479]; GSK3B [KEA; PMID 17570479]
19. Phosphorylation at Ser67 by CDK2 [KEA; PMID 17570479]; BDNF [REACH; PMID 28392759]; GSK3B [KEA; PMID 17570479]; MAPK9 [KEA; PMID 17570479]
20. Phosphorylation at Tyr301 by SRC [REACH, Sparser; PMID 23173039, 27115346]
21. Phosphorylation at Thr337 by LRRK2 [REACH, Sparser; PMID 31148170]
22. Phosphorylation at Ser427 by CDK2 [KEA; PMID 17570479]; AKT1 [KEA; PMID 17570479]; MAPK8 [KEA; PMID 17570479]; RPS6KA3 [KEA; PMID 17570479]
23. Phosphorylation at Ser432 by UHMK1 [PhosphoNetworks]
24. Phosphorylation at Thr436 by UHMK1 [PhosphoNetworks]
25. Phosphorylation at Ser438 by CDK2 [KEA; PMID 17570479]; MAPK10 [KEA; PMID 17570479]
26. Phosphorylation at Ser510 by CDK1 [KEA; PMID 17570479]; MAPK9 [KEA; PMID 17570479]; UHMK1 [PhosphoNetworks]
27. Phosphorylation at Ser551 by BDNF [REACH; PMID 28392759]; GSK3B [KEA; PMID 17570479]; MAPK9 [KEA; PMID 17570479]; DYRK1A [Sparser]
28. Phosphorylation at Ser553 by CDK2 [KEA; PMID 17570479]; UHMK1 [PhosphoNetworks]
29. Phosphorylation at Ser568 by RPS6KA3 [KEA; PMID 17570479]; UHMK1 [PhosphoNetworks]
30. Phosphorylation at Ser605 by ACR [REACH, Sparser; PMID 30028969]; CDKN1A [REACH; PMID 12237306]; ATM [KEA; PMID 17570479]; PRKDC [KEA; PMID 17570479]